Organism: Homo sapiens
Evidence: text mining, prediction, high-throughput screens or automatic expansion of pathway diagrams; not curated as such by hand

Text-mined or predicted regulation:
1. Transcription factors without a cited paper, each regulates transcription of [this gene product]: FOS, HNF4A, RUNX1 [PAZAR, DoRothEA confidence D]

Target: DEPDC7
Identifier: Q96QD5
Protein name: DEP domain-containing protein 7